DTDP-L-rhamnose biosynthesis in Chthoniobacter flavus Ellin428

Class: Carbohydrate biosynthesis. Proteins placed by automatic annotation (unreviewed entries).

Member: dTDP-4-dehydrorhamnose reductase (EC 1.1.1.133). Genes: CfE428DRAFT_4453 (B4D6B4)
  dTDP-beta-L-rhamnose + NADP(+) = dTDP-4-dehydro-beta-L-rhamnose + NADPH + H(+) [RHEA:21796]
